Organism: Xanthomonas campestris pv. campestris ATCC 33913, genome GCF_000007145.1 (Gammaproteobacteria); 7 of 8 orthologous groups of one pathway present.

- UbiE, Ubiquinone/menaquinone biosynthesis C-methylase UbiE/MenG (COG2226): XCC_RS01995 (WP_011035637.1, 294 aa), XCC_RS07895 (WP_040941503.1, 331 aa), XCC_RS08760 (WP_029628976.1, 232 aa), XCC_RS09315 (WP_040941399.1, 255 aa), XCC_RS10030 (WP_011037096.1, 238 aa), XCC_RS13475 (WP_012437913.1, 272 aa), XCC_RS17260 (WP_029628859.1, 261 aa), XCC_RS18060 (WP_014509029.1, 253 aa)
- CypX, Cytochrome P450 (COG2124; EC 1.14.14.46): XCC_RS10350 (WP_238377986.1, 504 aa), XCC_RS15090 (WP_221261838.1, 376 aa), XCC_RS15805 (WP_011038162.1, 397 aa)
  a C2-C8-saturated long-chain fatty acyl-[ACP] + 2 reduced [flavodoxin] + 3 O2 = 6-carboxyhexanoyl-[ACP] + a fatty aldehyde + 2 oxidized [flavodoxin] + 3 H2O + 3 H(+)
- BioF, 7-keto-8-aminopelargonate synthetase (COG0156; EC 2.3.1.47): XCC_RS02015 (WP_011035641.1, 401 aa), XCC_RS04860 (WP_011036153.1, 402 aa)
  6-carboxyhexanoyl-[ACP] + L-alanine + H(+) = (8S)-8-amino-7-oxononanoate + holo-[ACP] + CO2
- BioA, Adenosylmethionine-8-amino-7-oxononanoate aminotransferase (COG0161; EC 2.6.1.62): XCC_RS12200 (WP_029628941.1, 455 aa), XCC_RS12260 (WP_011037500.1, 450 aa), XCC_RS14940 (WP_011038009.1, 472 aa)
  (8S)-8-amino-7-oxononanoate + S-adenosyl-L-methionine = S-adenosyl-4-methylsulfanyl-2-oxobutanoate + (7R,8S)-7,8-diammoniononanoate
- BioD, Dethiobiotin synthetase (COG0132; EC 6.3.3.3): XCC_RS03040 (WP_011035832.1, 224 aa)
  (7R,8S)-7,8-diammoniononanoate + CO2 + ATP = (4R,5S)-dethiobiotin + ADP + phosphate + 3 H(+)
- BioB, Biotin synthase (COG0502; EC 2.8.1.6): XCC_RS02020 (WP_011035642.1, 344 aa)
  (4R,5S)-dethiobiotin + (sulfur carrier)-SH + 2 reduced [2Fe-2S]-[ferredoxin] + 2 S-adenosyl-L-methionine = (sulfur carrier)-H + biotin + 2 5'-deoxyadenosine + 2 L-methionine + 2 oxidized [2Fe-2S]-[ferredoxin]
- BirA2, Biotin-protein ligase (COG0340; EC 6.3.4.15): XCC_RS20410 (WP_011039011.1, 321 aa)
  biotin + L-lysyl-[protein] + ATP = N(6)-biotinyl-L-lysyl-[protein] + AMP + diphosphate + H(+)
Not found in this genome: BioW (COG1424)

Pathway or system: Biotin biosynthesis.
